EMBL GEMs Bacillus subterraneus MITOT1: Tyrosine, Tryptophan, and Phenylalanine Metabolism
Organism: Bacillus subterraneus MITOT1
20 reactions and 22 genes.
The model file names no subsystems; reactions are grouped by the subsystem or pathway that their identifiers have in BiGG, VMH, KEGG or MetaCyc, so a group may be only a fragment of its pathway.

- D-Erythrose 4-phosphate + H2O + Phosphoenolpyruvate → 2-Dehydro-3-deoxy-D-arabino-heptonate 7-phosphate + Phosphate in the cytosol. 3-deoxy-D-arabino-heptulosonate 7-phosphate synthetase (EC 2.5.1.54), encoded by WP_044390760.1.
- 2-Dehydro-3-deoxy-D-arabino-heptonate 7-phosphate → 3-Dehydroquinate + Phosphate in the cytosol. 3-dehydroquinate synthase (EC 4.2.3.4), encoded by WP_044393489.1.
- 3-Dehydroquinate → 3-Dehydroshikimate + H2O in the cytosol. 3-dehydroquinate dehydratase, irreversible (EC 4.2.1.10), encoded by WP_044393720.1.
- 3-Dehydroshikimate + H+ + Nicotinamide adenine dinucleotide phosphate - reduced ⇌ Nicotinamide adenine dinucleotide phosphate + Shikimate in the cytosol. Shikimate dehydrogenase (EC 1.1.1.282), encoded by WP_044393587.1.
- ATP + Shikimate → ADP + H+ + Shikimate 5-phosphate in the cytosol. Shikimate kinase (EC 2.7.1.71), encoded by WP_044395241.1.
- Phosphoenolpyruvate + Shikimate 5-phosphate ⇌ 5-O-(1-Carboxyvinyl)-3-phosphoshikimate + Phosphate in the cytosol. 3-phosphoshikimate 1-carboxyvinyltransferase (EC 2.5.1.19), encoded by WP_044393485.1.
- 5-O-(1-Carboxyvinyl)-3-phosphoshikimate → Chorismate + Phosphate in the cytosol. Chorismate synthase (EC 4.2.3.5), encoded by WP_044393490.1.
- Chorismate + L-Glutamine → Anthranilate + L-Glutamate + H+ + Pyruvate in the cytosol. Anthranilate synthase (EC 4.1.3.27), encoded by WP_044392539.1 or (WP_044392491.1 and WP_044392492.1).
- Anthranilate + 5-Phospho-alpha-D-ribose 1-diphosphate → Diphosphate + N-(5-Phospho-D-ribosyl)anthranilate in the cytosol. Anthranilate phosphoribosyltransferase (EC 2.4.2.18), encoded by WP_044392539.1.
- N-(5-Phospho-D-ribosyl)anthranilate → 1-(2-Carboxyphenylamino)-1-deoxy-D-ribulose 5-phosphate in the cytosol. Phosphoribosylanthranilate isomerase (irreversible) (EC 5.3.1.24), encoded by WP_044392496.1.
- 1-(2-Carboxyphenylamino)-1-deoxy-D-ribulose 5-phosphate + H+ → C'-(3-Indolyl)-glycerol 3-phosphate + CO2 + H2O in the cytosol. Indole-3-glycerol-phosphate synthase (EC 4.1.1.48), encoded by WP_044392494.1.
- C'-(3-Indolyl)-glycerol 3-phosphate + L-Serine → Glyceraldehyde 3-phosphate + H2O + L-Tryptophan in the cytosol. Tryptophan synthase (indoleglycerol phosphate) (EC 4.2.1.20), encoded by WP_044392498.1 and WP_044392500.1.
- C'-(3-Indolyl)-glycerol 3-phosphate → Glyceraldehyde 3-phosphate + Indole in the cytosol. Tryptophan synthase (indoleglycerol phosphate) (EC 4.2.1.20), encoded by WP_044392500.1.
- Indole + L-Serine → H2O + L-Tryptophan in the cytosol. Tryptophan synthase (indole) (EC 4.2.1.20), encoded by WP_044392498.1.
- 2-Oxoglutarate + L-Phenylalanine ⇌ L-Glutamate + Phenylpyruvate in the cytosol. Phenylalanine transaminase (EC 2.6.1.9), encoded by WP_044390495.1 or WP_044391234.1 or WP_044393488.1 or WP_044394752.1.
- 2-Oxoglutarate + L-Tyrosine ⇌ 3-(4-Hydroxyphenyl)pyruvate + L-Glutamate in the cytosol. Tyrosine transaminase (EC 2.6.1.1, 2.6.1.5, 2.6.1.57), encoded by WP_044390495.1 or WP_044391234.1 or WP_044393488.1.
- Coenzyme A + Phenylpyruvate + Ferredoxin (oxidized form 4:2) ⇌ CO2 + H+ + Phenylacetyl-CoA + Ferredoxin (reduced form 4:2) in the cytosol. Indolepyruvate ferredoxin oxidoreductase (phenylpyvurate), no gene assigned.
- Chorismate → Prephenate in the cytosol. Chorismate mutase (EC 5.4.99.5), encoded by WP_044390760.1 or WP_044392942.1 or WP_044393510.1.
- Nicotinamide adenine dinucleotide + Prephenate → 3-(4-Hydroxyphenyl)pyruvate + CO2 + Nicotinamide adenine dinucleotide - reduced in the cytosol. Prephenate dehydrogenase (EC 1.3.1.12), encoded by WP_044393487.1.
- H+ + Prephenate → CO2 + H2O + Phenylpyruvate in the cytosol. Prephenate dehydratase (EC 4.2.1.91), encoded by WP_044392940.1.

Genes: WP_044392539.1, WP_044392491.1, WP_044392492.1, WP_044390760.1, WP_044392942.1, WP_044393510.1, WP_044393490.1, WP_044393489.1, WP_044393720.1, WP_044392494.1, WP_044390495.1, WP_044391234.1, WP_044393488.1, WP_044394752.1, WP_044393487.1, WP_044392940.1, WP_044392496.1, WP_044393485.1, WP_044393587.1, WP_044395241.1, WP_044392498.1, WP_044392500.1